Chlorocyclohexane and chlorobenzene degradation in Leclercia pneumoniae
Subsystem of 2815358.3 (emmamglass/ProbioticsAndWomensHealth), a genome-scale metabolic model of Leclercia pneumoniae. It holds 10 reactions and 5 genes.
The model file names no subsystems; reactions are grouped by the subsystem or pathway that their identifiers have in BiGG, VMH, KEGG or MetaCyc, so a group may be only a fragment of its pathway.
Identifiers like mrm:A7982_13493 are KEGG genes, often of other species, which seem to stand in for this genome's matching genes.

1. 1,3,4,6-Tetrachloro-1,4-cyclohexadiene chlorohydrolase (rxn20040_c), EC 3.8.1.5
   1,3,4,6-Tetrachloro-1,4-cyclohexadiene + H2O <=> H+ + Cl- + 2,4,5-Trichloro-2,5-cyclohexadiene-1-ol  (cytosol)
   Genes: mrm:A7982_13493

2. LINB2-RXN (rxn20041_c), EC 3.8.1.5
   2,4,5-Trichloro-2,5-cyclohexadiene-1-ol + H2O <=> 2,5-Dichloro-2,5-cyclohexadiene-1,4-diol + H+ + Cl-  (cytosol)
   Genes: mrm:A7982_13493

3. beta-hexachlorocyclohexane halidohydrolase (rxn07484_c), EC 3.8.1.5
   beta-BHC + H2O <=> beta-2,3,4,5,6-Pentachlorocyclohexanol + H+ + Cl-  (cytosol)
   Genes: mrm:A7982_13493

4. beta-2,3,4,5,6-Pentachlorocyclohexanol halidohydrolase (rxn07485_c), EC 3.8.1.5
   H2O + beta-2,3,4,5,6-Pentachlorocyclohexanol <=> beta-2,3,5,6-Tetrachloro-1,4-cyclohexanediol + H+ + Cl-  (cytosol)
   Genes: mrm:A7982_13493

5. rxn03691 (rxn03691_c), EC 5.5.1.1
   3-Chloro-cis,cis-muconate + H+ <=> Protoanemonin + CO2 + Cl-  (cytosol)
   Genes: bvy:NCTC9239_03015

6. Protoanemonin lactonohydrolase (rxn03800_c), EC 3.1.1.45
   Protoanemonin + H2O <=> cis-Acetylacrylate + H+  (cytosol)
   Genes: bop:AXW83_05005 or eclx:LI66_01025 or leh:C3F35_15525

7. 4-carboxymethylenebut-2-en-4-olide lactonohydrolase (rxn38509_c), EC 3.1.1.45
   trans-4-Carboxymethylenebut-2-en-4-olide + H2O <=> Maleylacetate + H+  (cytosol)
   Genes: bop:AXW83_05005 or eclx:LI66_01025 or leh:C3F35_15525

8. 4-Carboxymethylenebut-2-en-4-olide lactonohydrolase (rxn38059_c), EC 3.1.1.45
   4-Carboxymethylenebut-2-en-4-olide + H2O <=> H+ + Maleylacetate  (cytosol)
   Genes: bop:AXW83_05005 or eclx:LI66_01025 or leh:C3F35_15525

9. 4-carboxymethylenebut-2-en-4-olide lactonohydrolase (rxn04650_c), EC 3.1.1.45
   2,5-Dichloro-carboxymethylenebut-2-en-4-olide + H2O => 2,5-Dichloro-4-oxohex-2-enedioate + H+  (cytosol)
   Genes: bop:AXW83_05005 or eclx:LI66_01025 or leh:C3F35_15525

10. 2,3,5-trichlorodienelactone lactonohydrolase (rxn15998_c), EC 3.1.1.45
   2,3,5-Trichlorodienelactone + H2O => 2,3,5-Trichloromaleylacetate + H+  (cytosol)
   Genes: bop:AXW83_05005 or eclx:LI66_01025 or leh:C3F35_15525